# Phosphotransferase system (PTS) - Mesoplasma melaleucae
KEGG pathway eml02060
Organism: Mesoplasma melaleucae (Prokaryotes > Bacteria > Mycoplasmatota > Mesoplasma)
Projected from a reference pathway through KEGG orthologs, so not all of it need apply to this organism.
Only part of this genome's gene assignments is listed here.
Class: Environmental Information Processing > Membrane transport

The phosphoenolpyruvate (PEP)-dependent phosphotransferase system (PTS) is a major mechanism used by bacteria for uptake of carbohydrates, particularly hexoses, hexitols, and disaccharides, where the source of energy is from PEP. The PTS consists of two general components, enzyme I (EI) and histidine phosphocarrier protein (HPr), and of membrane-bound sugar specific permeases (enzymes II). Each enzyme II (EII) complex consists of one or two hydrophobic integral membrane domains (domains C and D) and two hydrophilic domains (domains A and B). EII complexes may exist as distinct proteins or as a single multidomain protein. The PTS catalyzes the uptake of carbohydrates and their conversion into their respective phosphoesters during transport. There are four successive phosphoryl transfers in the PTS. Initial autophosphorylation of EI, using PEP as a substrate, is followed by transfer of the phosphoryl group from EI to HPr. EIIA catalyzes the self-phosphoryl transfer from HPr after which the phosphoryl group is transferred to histidine or cysteine residues of EIIB. The sugar is transported through the membrane-bound EIIC and is phosphorylated by the appropriate sugar-specific EIIB.

Interactions and regulation (reference wiring, genes placed by orthology):
- Key: -> activation, -| inhibition, => induced expression, =| repressed expression, --- binding, -+- dissociation, ..> indirect effect, -/- lost interaction, ... state change.
- ptsI -> ptsH (phosphorylation)
- ptsH -> the complex of crr + ptsG; crr (phosphorylation)
- The complex of crr + ptsG is linked to D-Glucose 6-phosphate (relation type not given)
- crr is linked to Maltose 6'-phosphate/D-Glucose 6-phosphate (relation type not given)
- crr is linked to Arbutin 6-phosphate/Salicin 6-phosphate/6-Phospho-beta-D-glucosyl-(1,4)-D-glucose (relation type not given)
- crr is linked to N-Acetylmuramic acid 6-phosphate (relation type not given)
- crr is linked to alpha,alpha'-Trehalose 6-phosphate (relation type not given)
- ptsH -> fruA (phosphorylation)
- D-Glucose is linked to the complex of crr + ptsG (relation type not given)
- fruK is linked to beta-D-Fructose 1,6-bisphosphate (relation type not given)
- Maltose/D-Glucose is linked to crr (relation type not given)
- Arbutin/Salicin/Cellobiose is linked to crr (relation type not given)
- alpha,alpha-Trehalose is linked to crr (relation type not given)
- N-Acetylmuramate is linked to crr (relation type not given)

Genes:
- fruK (EMELA_v1c03440): 1-phosphofructokinase [K00882; EC 2.7.1.56]
- fruA (EMELA_v1c03430): PTS system, fructose-specific IIABC component [K02770; EC 2.7.1.202]
- crr (EMELA_v1c03360): PTS system, glucose-specific IIA component [K02777; EC 2.7.1.-]
- ptsG (EMELA_v1c03100): PTS system, glucose-specific IIBC component [K02779; EC 2.7.1.199]
- ptsH (EMELA_v1c07710): phosphocarrier protein HPr [K02784]
- ptsI (EMELA_v1c07190): phosphoenolpyruvate-protein phosphotransferase [K08483; EC 2.7.3.9]
